Organism: Flammeovirga agarivorans. Proteins placed by automatic annotation (unreviewed entries).

Sub-pathway: UDP-alpha-D-glucuronate from UDP-alpha-D-glucose
Step 1 of 1: UDP-glucose 6-dehydrogenase (EC 1.1.1.22). Genes: HGP29_28260 (A0A7X8SRU6)
  UDP-alpha-D-glucose + 2 NAD(+) + H2O = UDP-alpha-D-glucuronate + 2 NADH + 3 H(+) [RHEA:23596]

Pathway: UDP-alpha-D-glucuronate biosynthesis (nucleotide-sugar biosynthesis) in Flammeovirga agarivorans.
